Organism: Komagataeibacter melaceti. Proteins placed by automatic annotation (unreviewed entries).

Member: glycine hydroxymethyltransferase (EC 2.1.2.1); D-alanine 2-hydroxymethyltransferase (EC 2.1.2.7). Genes: glyA (DY926_05490, A0A371Z239)
  (6R)-5,10-methylene-5,6,7,8-tetrahydrofolate + glycine + H2O = (6S)-5,6,7,8-tetrahydrofolate + L-serine [RHEA:15481]
  (6R)-5,10-methylene-5,6,7,8-tetrahydrofolate + D-alanine + H2O = 2-methylserine + (6S)-5,6,7,8-tetrahydrofolate [RHEA:10064]
Member: methenyltetrahydrofolate cyclohydrolase (EC 3.5.4.9); methylenetetrahydrofolate dehydrogenase (NADP(+)) (EC 1.5.1.5). Genes: folD (DY926_14640, A0A371YX09)
  (6R)-5,10-methenyltetrahydrofolate + H2O = (6R)-10-formyltetrahydrofolate + H(+) [RHEA:23700]
  (6R)-5,10-methylene-5,6,7,8-tetrahydrofolate + NADP(+) = (6R)-5,10-methenyltetrahydrofolate + NADPH [RHEA:22812]
Other members. Genes: DY926_14635 (A0A371YX11)

Pathway: tetrahydrofolate interconversion (one-carbon metabolism) in Komagataeibacter melaceti.
